Organism: Ardeotis kori. Proteins placed by automatic annotation (unreviewed entries).

Sub-pathway: L-glutamate 5-semialdehyde from L-glutamate
Step 2 of 2: glutamate-5-semialdehyde dehydrogenase (EC 1.2.1.41); glutamate 5-kinase (EC 2.7.2.11). Genes: Aldh18a1 (ARDKOR_R04166, A0A7K8LLP0)
  L-glutamate 5-semialdehyde + phosphate + NADP(+) = L-glutamyl 5-phosphate + NADPH + H(+) [RHEA:19541]
  L-glutamate + ATP = L-glutamyl 5-phosphate + ADP [RHEA:14877]

Sub-pathway: L-glutamate 5-semialdehyde from L-ornithine
Step 1 of 1: ornithine aminotransferase (EC 2.6.1.13). Genes: Oat (ARDKOR_R06335, A0A7K8KZU6)
  a 2-oxocarboxylate + L-ornithine = L-glutamate 5-semialdehyde + an L-alpha-amino acid [RHEA:13877]
  L-ornithine + 2-oxoglutarate = L-glutamate 5-semialdehyde + L-glutamate [RHEA:25160]

Sub-pathway: L-proline from L-glutamate 5-semialdehyde
Step 1 of 1: pyrroline-5-carboxylate reductase (EC 1.5.1.2). Genes: Pycr3 (ARDKOR_R08663, A0A7K8LM56)
  L-proline + NAD(+) = (S)-1-pyrroline-5-carboxylate + NADH + 2 H(+) [RHEA:14105]
  L-proline + NADP(+) = (S)-1-pyrroline-5-carboxylate + NADPH + 2 H(+) [RHEA:14109]
Step 1 of 1: pyrroline-5-carboxylate reductase (EC 1.5.1.2). Genes: Pycr2 (ARDKOR_R13801, A0A7K8LIZ2)
  L-proline + NADP(+) = (S)-1-pyrroline-5-carboxylate + NADPH + 2 H(+) [RHEA:14109]
  L-proline + NAD(+) = (S)-1-pyrroline-5-carboxylate + NADH + 2 H(+) [RHEA:14105]

Pathway: L-proline biosynthesis (amino-acid biosynthesis) in Ardeotis kori.
